A KEGG organism pathway
Organism: Candidatus Pseudothioglobus singularis (Prokaryotes > Bacteria > other Gammaproteobacteria > Pseudothioglobus)
Projected from a reference pathway through KEGG orthologs, so not all of it need apply to this organism.

Reaction sequence 1
Step 1: L-Glutamate => N-Acetyl-L-glutamate. Acetyl-CoA + L-Glutamate <=> CoA + N-Acetyl-L-glutamate (R00259, EC 2.3.1.1). Catalysed by amino-acid N-acetyltransferase: W908_03945; glutamate N-acetyltransferase / amino-acid N-acetyltransferase: argJ (W908_06155).
Step 2: N-Acetyl-L-glutamate => N-Acetyl-L-glutamate 5-phosphate. ATP + N-Acetyl-L-glutamate <=> ADP + N-Acetyl-L-glutamate 5-phosphate (R02649, EC 2.7.2.8). Catalysed by acetylglutamate kinase: W908_01775.
Step 3: N-Acetyl-L-glutamate 5-phosphate => N-Acetyl-L-glutamate 5-semialdehyde. N-Acetyl-L-glutamate 5-semialdehyde + Orthophosphate + NADP+ <=> N-Acetyl-L-glutamate 5-phosphate + NADPH + H+ (R03443, EC 1.2.1.38). Catalysed by N-acetyl-gamma-glutamyl-phosphate reductase: argC (W908_00185).
Step 4: N-Acetyl-L-glutamate 5-semialdehyde => N-Acetylornithine. N-Acetylornithine + 2-Oxoglutarate <=> N-Acetyl-L-glutamate 5-semialdehyde + L-Glutamate (R02283, EC 2.6.1.11). Catalysed by acetylornithine/N-succinyldiaminopimelate aminotransferase: W908_03600.
Step 5: N-Acetylornithine <=> L-Ornithine. N-Acetylornithine + L-Glutamate <=> L-Ornithine + N-Acetyl-L-glutamate (R02282, EC 2.3.1.35). Catalysed by glutamate N-acetyltransferase / amino-acid N-acetyltransferase: argJ.

Reaction sequence 2
Step 1: Carbamoyl phosphate + L-Ornithine => L-Citrulline. Carbamoyl phosphate + L-Ornithine <=> Orthophosphate + L-Citrulline (R01398, EC 2.1.3.3). Catalysed by ornithine carbamoyltransferase: W908_03595.
Step 2: L-Citrulline + L-Aspartate => N-(L-Arginino)succinate. ATP + L-Citrulline + L-Aspartate <=> AMP + Diphosphate + N-(L-Arginino)succinate (R01954, EC 6.3.4.5). Catalysed by argininosuccinate synthase: W908_01250.
Step 3: N-(L-Arginino)succinate => L-Arginine + Fumarate. N-(L-Arginino)succinate <=> Fumarate + L-Arginine (R01086, EC 4.3.2.1). Catalysed by argininosuccinate lyase: W908_02395.

Reaction sequence 3 (genes listed for only part of it)
Step 1: Ammonia => L-Glutamine. ATP + L-Glutamate + Ammonia <=> ADP + Orthophosphate + L-Glutamine (R00253, EC 6.3.1.2). Catalysed by glutamine synthetase: W908_02485, W908_01930, glnA (W908_04005), W908_05685, W908_01950.
Step 2: L-Glutamine => Carbamoyl phosphate. 2 ATP + L-Glutamine + HCO3- + H2O <=> 2 ADP + Orthophosphate + L-Glutamate + Carbamoyl phosphate (R00575, EC 6.3.5.5). Catalysed by carbamoyl-phosphate synthase large subunit: carB (W908_06865); carbamoyl-phosphate synthase small subunit: W908_06870.
Step 3: Carbamoyl phosphate => L-Citrulline. Reaction R01398 (W908_03595), as in step 1 of reaction sequence 2.
Step 4: L-Citrulline => N-(L-Arginino)succinate. Reaction R01954 (W908_01250), as in step 2 of reaction sequence 2.
Step 5: N-(L-Arginino)succinate => L-Arginine. Reaction R01086 (W908_02395), as in step 3 of reaction sequence 2.
Step 6: L-Arginine => CO2 + Ammonia. Reaction R13308. No gene is listed for this step.

Further reactions
- L-Glutamine => Ammonia. L-Glutamine + H2O <=> L-Glutamate + Ammonia (R00256, EC 6.3.5.5). Catalysed by carbamoyl-phosphate synthase large subunit: carB; carbamoyl-phosphate synthase small subunit: W908_06870.
- 2-Oxoglutarate => L-Glutamate. L-Aspartate + 2-Oxoglutarate <=> Oxaloacetate + L-Glutamate (R00355, EC 2.6.1.1). Catalysed by aspartate aminotransferase: W908_03370.

This pathway is Arginine biosynthesis - Candidatus Pseudothioglobus singularis.
KEGG pathway tsn00220
Class: Metabolism > Amino acid metabolism

Modules complete in this genome
- Ornithine biosynthesis, glutamate => ornithine (M00028)
- Arginine biosynthesis, ornithine => arginine (M00844)
